A KEGG organism pathway
Organism: Raphanus sativus (radish) (Eukaryotes > Plants > Eudicots > Mustard family)
Projected from a reference pathway through KEGG orthologs, so not all of it need apply to this organism.

Genes:
108818023: polyubiquitin 4 [K08770]
108847508: polyubiquitin [K08770]
108826774: polyubiquitin [K08770]
108834411: ubiquitin-60S ribosomal protein L40 [K02927]
108813369: ubiquitin-60S ribosomal protein L40 [K02927]
108845908: ubiquitin-60S ribosomal protein L40 [K02927]
108849457: ubiquitin-60S ribosomal protein L40 [K02927]
108809261: ubiquitin-60S ribosomal protein L40 [K02927]
130505730: ubiquitin-60S ribosomal protein L40 [K02927]
108857085: ubiquitin-40S ribosomal protein S27a-3 [K02977]
108844451: ubiquitin-40S ribosomal protein S27a-3 [K02977]
108835781: ubiquitin-40S ribosomal protein S27a-3 [K02977]
108806864: ubiquitin-40S ribosomal protein S27a-1 [K02977]
108849040: ubiquitin-40S ribosomal protein S27a-3 [K02977]
108817892: ubiquitin-40S ribosomal protein S27a-3 [K02977]
130511793: ubiquitin-40S ribosomal protein S27a-3 [K02977]
130512395: ubiquitin-40S ribosomal protein S27a-1 [K02977]
108845042: uncharacterized protein LOC108845042 [K02977]
108817497: ubiquitin-activating enzyme E1 2 [K03178; EC 6.2.1.45]
108853807: ubiquitin-activating enzyme E1 1 [K03178; EC 6.2.1.45]
108835004: ubiquitin-activating enzyme E1 1 [K03178; EC 6.2.1.45]
108847315: ubiquitin-activating enzyme E1 1 [K03178; EC 6.2.1.45]
108822518: SUMO-activating enzyme subunit 1A [K10684; EC 6.2.1.45]
108860303: SUMO-activating enzyme subunit 1A-like [K10684; EC 6.2.1.45]
108813664: SUMO-activating enzyme subunit 2 [K10685; EC 6.2.1.45]
108835144: SUMO-activating enzyme subunit 2-like [K10685; EC 6.2.1.45]
108843944: NEDD8-activating enzyme E1 catalytic subunit [K10686; EC 6.2.1.64]
108814173: NEDD8-activating enzyme E1 catalytic subunit [K10686; EC 6.2.1.64]
108818807: ubiquitin-conjugating enzyme E2 1-like [K10573; EC 2.3.2.23]
108813905: ubiquitin-conjugating enzyme E2 1 [K10573; EC 2.3.2.23]
108854237: ubiquitin-conjugating enzyme E2 2 [K10573; EC 2.3.2.23]
108823791: ubiquitin-conjugating enzyme E2 2 [K10573; EC 2.3.2.23]
108822539: ubiquitin-conjugating enzyme E2 1-like [K10573; EC 2.3.2.23]
108822540: ubiquitin-conjugating enzyme E2 1-like [K10573; EC 2.3.2.23]
108822541: ubiquitin-conjugating enzyme E2 1 [K10573; EC 2.3.2.23]
108807379: ubiquitin-conjugating enzyme E2 1 [K10573; EC 2.3.2.23]
108833855: ubiquitin-conjugating enzyme E2 2 [K10573; EC 2.3.2.23]
108835421: ubiquitin-conjugating enzyme E2 2 [K10573; EC 2.3.2.23]
108829040: ubiquitin-conjugating enzyme E2 3 [K10573; EC 2.3.2.23]
108812412: ubiquitin-conjugating enzyme E2 2 [K10573; EC 2.3.2.23]
130500861: ubiquitin-conjugating enzyme E2 3-like [K10573; EC 2.3.2.23]
130504271: ubiquitin-conjugating enzyme E2 3 [K10573; EC 2.3.2.23]
108857539: ubiquitin-conjugating enzyme E2 19 [K06688; EC 2.3.2.23]
108834679: ubiquitin-conjugating enzyme E2 20 [K06688; EC 2.3.2.23]
108840670: ubiquitin-conjugating enzyme E2 20-like [K06688; EC 2.3.2.23]
108809032: ubiquitin-conjugating enzyme E2 19 [K06688; EC 2.3.2.23]
108812552: ubiquitin-conjugating enzyme E2 19-like [K06688; EC 2.3.2.23]
108827010: ubiquitin-conjugating enzyme E2 30 isoform X2 [K06689; EC 2.3.2.23]
108861774: ubiquitin-conjugating enzyme E2 11 [K06689; EC 2.3.2.23]
108828725: ubiquitin-conjugating enzyme E2 10 [K06689; EC 2.3.2.23]
108840161: ubiquitin-conjugating enzyme E2 30-like [K06689; EC 2.3.2.23]
108842841: ubiquitin-conjugating enzyme E2 10 [K06689; EC 2.3.2.23]
108860047: probable ubiquitin-conjugating enzyme E2 31 [K06689; EC 2.3.2.23]
108807278: ubiquitin-conjugating enzyme E2 29 [K06689; EC 2.3.2.23]
108840282: ubiquitin-conjugating enzyme E2-17 kDa-like [K06689; EC 2.3.2.23]
108824281: ubiquitin-conjugating enzyme E2 28 isoform X1 [K06689; EC 2.3.2.23]
108847346: ubiquitin-conjugating enzyme E2 30 [K06689; EC 2.3.2.23]
108857689: ubiquitin-conjugating enzyme E2 29 [K06689; EC 2.3.2.23]
108812636: ubiquitin-conjugating enzyme E2 11 [K06689; EC 2.3.2.23]
108856923: ubiquitin-conjugating enzyme E2 11 [K06689; EC 2.3.2.23]
108843873: ubiquitin-conjugating enzyme E2 10 [K06689; EC 2.3.2.23]
108859196: constitutive photomorphogenesis protein 10 [K20217; EC 2.3.2.23]
108848702: ubiquitin-conjugating enzyme E2 14 [K10575; EC 2.3.2.23]
108857532: ubiquitin-conjugating enzyme E2 14 [K10575; EC 2.3.2.23]
108834653: ubiquitin-conjugating enzyme E2 14-like [K10575; EC 2.3.2.23]
108839610: ubiquitin-conjugating enzyme E2 7 [K10575; EC 2.3.2.23]
108824244: ubiquitin-conjugating enzyme E2 7 [K10575; EC 2.3.2.23]
108854508: ubiquitin-conjugating enzyme E2 4 [K10576; EC 2.3.2.23]
108847081: ubiquitin-conjugating enzyme E2 6 [K10576; EC 2.3.2.23]
108818477: ubiquitin-conjugating enzyme E2 4-like [K10576; EC 2.3.2.23]
108850057: ubiquitin-conjugating enzyme E2 6 isoform X2 [K10576; EC 2.3.2.23]
130508979: ubiquitin-conjugating enzyme E2 6 [K10576; EC 2.3.2.23]
108846402: SUMO-conjugating enzyme UBC9 [K10577]
130509179: SUMO-conjugating enzyme UBC9-like [K10577]
108849725: SUMO-conjugating enzyme SCE1 [K10577]
108859786: SUMO-conjugating enzyme SCE1 [K10577]
108832698: SUMO-conjugating enzyme SCE1 [K10577]
108849050: SUMO-conjugating enzyme SCE1 [K10577]
130511792: SUMO-conjugating enzyme SCE1-like [K10577]
108817119: SUMO-conjugating enzyme UBC9 [K10577]
108819176: SUMO-conjugating enzyme UBC9 [K10577]
108823678: constitutive photomorphogenesis protein 10 isoform X1 [K10577]
108833011: SUMO-conjugating enzyme UBC9 [K10577]
108843987: SUMO-conjugating enzyme UBC9-like [K10577]
108806593: ubiquitin-conjugating enzyme E2 32 [K10578; EC 2.3.2.23]
108819509: ubiquitin-conjugating enzyme E2 32 [K10578; EC 2.3.2.23]
108822942: ubiquitin-conjugating enzyme E2 34 [K04554; EC 2.3.2.23]
108844343: ubiquitin-conjugating enzyme E2 27 [K04649; EC 2.3.2.23]
108820766: NEDD8-conjugating enzyme Ubc12 [K10579; EC 2.3.2.34]
108824346: NEDD8-conjugating enzyme Ubc12 [K10579; EC 2.3.2.34]
108842110: NEDD8-conjugating enzyme Ubc12 [K10579; EC 2.3.2.34]
108838218: NEDD8-conjugating enzyme Ubc12 [K10579; EC 2.3.2.34]
130499222: NEDD8-conjugating enzyme Ubc12-like [K10579; EC 2.3.2.34]
130494573: NEDD8-conjugating enzyme Ubc12 [K10579; EC 2.3.2.34]
130511894: NEDD8-conjugating enzyme Ubc12-like [K10579; EC 2.3.2.34]
108835295: ubiquitin-conjugating enzyme E2 36 [K10580; EC 2.3.2.23]
108814920: ubiquitin-conjugating enzyme E2 36-like isoform X1 [K10580; EC 2.3.2.23]
108820106: ubiquitin-conjugating enzyme E2 36-like [K10580; EC 2.3.2.23]
108827310: ubiquitin-conjugating enzyme E2 36 [K10580; EC 2.3.2.23]
108811153: ubiquitin-conjugating enzyme E2 36 [K10580; EC 2.3.2.23]
130506361: ubiquitin-conjugating enzyme E2 36 [K10580; EC 2.3.2.23]
108860077: putative ubiquitin-conjugating enzyme E2 38 isoform X1 [K10581; EC 2.3.2.24]
108860083: putative ubiquitin-conjugating enzyme E2 38 [K10581; EC 2.3.2.24]
108861432: probable ubiquitin-conjugating enzyme E2 25 isoform X2 [K10581; EC 2.3.2.24]
108812090: probable ubiquitin-conjugating enzyme E2 25 [K10581; EC 2.3.2.24]
108812092: putative ubiquitin-conjugating enzyme E2 38 [K10581; EC 2.3.2.24]
108820709: putative ubiquitin-conjugating enzyme E2 38 [K10581; EC 2.3.2.24]
108853821: probable ubiquitin-conjugating enzyme E2 24 [K10581; EC 2.3.2.24]
108830343: probable ubiquitin-conjugating enzyme E2 25 [K10581; EC 2.3.2.24]
108807642: LOW QUALITY PROTEIN: probable ubiquitin-conjugating enzyme E2 26 [K10581; EC 2.3.2.24]
108814400: putative ubiquitin-conjugating enzyme E2 38 [K10581; EC 2.3.2.24]
108862701: probable ubiquitin-conjugating enzyme E2 23 [K10581; EC 2.3.2.24]
108812293: probable ubiquitin-conjugating enzyme E2 25 [K10581; EC 2.3.2.24]
108858914: probable ubiquitin-conjugating enzyme E2 25 [K10581; EC 2.3.2.24]
108830975: putative ubiquitin-conjugating enzyme E2 38 [K10581; EC 2.3.2.24]
108844134: ubiquitin-conjugating enzyme E2 22 [K10583; EC 2.3.2.23]
108814556: ubiquitin-conjugating enzyme E2 22 [K10583; EC 2.3.2.23]
108856813: ubiquitin-conjugating enzyme 15 [K10688; EC 2.3.2.23, 2.3.2.25]
108817876: probable ubiquitin-conjugating enzyme E2 16 [K10688; EC 2.3.2.23, 2.3.2.25]
108840445: probable ubiquitin-conjugating enzyme E2 17 [K10688; EC 2.3.2.23, 2.3.2.25]
130504500: probable ubiquitin-conjugating enzyme E2 17 [K10688; EC 2.3.2.23, 2.3.2.25]
108826201: LOW QUALITY PROTEIN: probable ubiquitin-conjugating enzyme E2 18 [K10688; EC 2.3.2.23, 2.3.2.25]
108854781: E3 ubiquitin-protein ligase UPL7 isoform X1 [K10588; EC 2.3.2.26]
130505206: E3 ubiquitin-protein ligase UPL7 isoform X1 [K10588; EC 2.3.2.26]
108812210: E3 ubiquitin-protein ligase UPL6 [K10589; EC 2.3.2.26]
108836890: E3 ubiquitin-protein ligase UPL6 [K10589; EC 2.3.2.26]
108863592: E3 ubiquitin-protein ligase UPL6 [K10589; EC 2.3.2.26]
108841796: E3 ubiquitin-protein ligase UPL4 [K10590; EC 2.3.2.26]
108821726: LOW QUALITY PROTEIN: E3 ubiquitin-protein ligase UPL3 [K10590; EC 2.3.2.26]
108847347: E3 ubiquitin-protein ligase UPL4 [K10590; EC 2.3.2.26]
108819817: E3 ubiquitin-protein ligase UPL3 [K10590; EC 2.3.2.26]
108860625: E3 ubiquitin-protein ligase UPL1 isoform X1 [K10592; EC 2.3.2.26]
108825488: E3 ubiquitin-protein ligase UPL1 [K10592; EC 2.3.2.26]
108839668: E3 ubiquitin-protein ligase UPL1 isoform X1 [K10592; EC 2.3.2.26]
130500248: E3 ubiquitin-protein ligase UPL1-like [K10592; EC 2.3.2.26]
108817562: probable ubiquitin conjugation factor E4 [K10597; EC 2.3.2.27]
108842582: probable ubiquitin conjugation factor E4 [K10597; EC 2.3.2.27]
108857135: E3 ubiquitin-protein ligase CHIP [K09561; EC 2.3.2.27]
108857590: E3 ubiquitin-protein ligase CHIP [K09561; EC 2.3.2.27]
108859541: peptidyl-prolyl cis-trans isomerase CYP65 [K10598; EC 5.2.1.8]
108820916: LOW QUALITY PROTEIN: pre-mRNA-processing factor 19 homolog 1-like [K10599; EC 2.3.2.27]
108855287: pre-mRNA-processing factor 19 homolog 2 [K10599; EC 2.3.2.27]
108805976: pre-mRNA-processing factor 19 homolog 2 [K10599; EC 2.3.2.27]
108847931: pre-mRNA-processing factor 19 homolog 1 [K10599; EC 2.3.2.27]
130504745: pre-mRNA-processing factor 19 homolog 1-like [K10599; EC 2.3.2.27]
130506934: pre-mRNA-processing factor 19 homolog 1-like [K10599; EC 2.3.2.27]
108836467: E3 ubiquitin-protein ligase SINA-like 5 [K04506; EC 2.3.2.27]
108830257: E3 ubiquitin-protein ligase SINAT3 [K04506; EC 2.3.2.27]
108848911: E3 ubiquitin-protein ligase SINAT2 [K04506; EC 2.3.2.27]
108816955: E3 ubiquitin-protein ligase SINA-like 2 [K04506; EC 2.3.2.27]
108827790: LOW QUALITY PROTEIN: E3 ubiquitin-protein ligase SINA-like 2 [K04506; EC 2.3.2.27]
108832124: E3 ubiquitin-protein ligase SINA-like 5 [K04506; EC 2.3.2.27]
108836535: E3 ubiquitin-protein ligase SINA-like 7 [K04506; EC 2.3.2.27]
108816857: E3 ubiquitin-protein ligase SINAT3 [K04506; EC 2.3.2.27]
108847083: E3 ubiquitin-protein ligase SINA-like 2 [K04506; EC 2.3.2.27]
108817014: E3 ubiquitin-protein ligase SINAT4 [K04506; EC 2.3.2.27]
108853728: putative E3 ubiquitin-protein ligase SINA-like 9 [K04506; EC 2.3.2.27]
108830405: E3 ubiquitin-protein ligase SINA-like 2 [K04506; EC 2.3.2.27]
108833866: E3 ubiquitin-protein ligase SINAT3-like [K04506; EC 2.3.2.27]
108844202: putative E3 ubiquitin-protein ligase SINAT1 [K04506; EC 2.3.2.27]
108850608: E3 ubiquitin-protein ligase SINA-like 7 [K04506; EC 2.3.2.27]
108852072: E3 ubiquitin-protein ligase SINA-like 7 [K04506; EC 2.3.2.27]
108856696: E3 ubiquitin-protein ligase SINAT2 [K04506; EC 2.3.2.27]
108832478: putative E3 ubiquitin-protein ligase SINA-like 9 [K04506; EC 2.3.2.27]
108832482: putative E3 ubiquitin-protein ligase SINA-like 9 [K04506; EC 2.3.2.27]
108832504: E3 ubiquitin-protein ligase SINA-like 10 [K04506; EC 2.3.2.27]
108816898: E3 ubiquitin-protein ligase SINAT2 [K04506; EC 2.3.2.27]
108863104: LOW QUALITY PROTEIN: probable inactive E3 ubiquitin-protein ligase SINAT6 [K04506; EC 2.3.2.27]
130494964: putative E3 ubiquitin-protein ligase SINA-like 6 [K04506; EC 2.3.2.27]
130495272: probable inactive E3 ubiquitin-protein ligase SINAT6 [K04506; EC 2.3.2.27]
130497419: E3 ubiquitin-protein ligase SINA-like 10 [K04506; EC 2.3.2.27]
130497474: LOW QUALITY PROTEIN: E3 ubiquitin-protein ligase SINA-like 1 [K04506; EC 2.3.2.27]
130504185: E3 ubiquitin-protein ligase SINA-like 2 [K04506; EC 2.3.2.27]
108815326: E3 ubiquitin-protein ligase SINA-like 2 [K04506; EC 2.3.2.27]
130508149: E3 ubiquitin-protein ligase SINAT4 [K04506; EC 2.3.2.27]
108825656: WD repeat-containing protein RUP2 [K10143; EC 2.3.2.27]
108846440: LOW QUALITY PROTEIN: WD repeat-containing protein RUP1 [K10143; EC 2.3.2.27]
108813721: E3 ubiquitin-protein ligase COP1 isoform X1 [K10143; EC 2.3.2.27]
130500737: LOW QUALITY PROTEIN: WD repeat-containing protein RUP1-like [K10143; EC 2.3.2.27]
108845586: E3 ubiquitin-protein ligase MIEL1 [K10144; EC 2.3.2.27]
108843925: E3 ubiquitin-protein ligase MIEL1 [K10144; EC 2.3.2.27]
108858691: E3 ubiquitin-protein ligase MIEL1 [K10144; EC 2.3.2.27]
108813690: probable E3 ubiquitin-protein ligase RZFP34 [K10144; EC 2.3.2.27]
108844376: E3 ubiquitin-protein ligase RZFP34 [K10144; EC 2.3.2.27]
108834467: probable E3 ubiquitin-protein ligase RZFP34 [K10144; EC 2.3.2.27]
108817672: E3 ubiquitin-protein ligase MIEL1 [K10144; EC 2.3.2.27]
130503895: E3 ubiquitin-protein ligase RZFP34 [K10144; EC 2.3.2.27]
130509818: E3 ubiquitin-protein ligase RZFP34 [K10144; EC 2.3.2.27]
130509819: E3 ubiquitin-protein ligase RZFP34 [K10144; EC 2.3.2.27]
108821764: E4 SUMO-protein ligase PIAL1 [K04706; EC 2.3.2.-]
108856248: E4 SUMO-protein ligase PIAL1 [K04706; EC 2.3.2.-]
108855082: E4 SUMO-protein ligase PIAL2 [K04706; EC 2.3.2.-]
108818246: E4 SUMO-protein ligase PIAL2 [K04706; EC 2.3.2.-]
130494248: E4 SUMO-protein ligase PIAL1-like [K04706; EC 2.3.2.-]
130509094: E4 SUMO-protein ligase PIAL1-like [K04706; EC 2.3.2.-]
108805945: ERAD-associated E3 ubiquitin-protein ligase HRD1A-like isoform X2 [K10601; EC 2.3.2.27]
108805971: ERAD-associated E3 ubiquitin-protein ligase HRD1A-like isoform X1 [K10601; EC 2.3.2.27]
108834064: ERAD-associated E3 ubiquitin-protein ligase HRD1B [K10601; EC 2.3.2.27]
108859199: uncharacterized protein LOC108859199 isoform X1 [K10606; EC 2.3.2.27]
108827876: RING-box protein 1a [K03868; EC 2.3.2.32]
108817515: RING-box protein 1a [K03868; EC 2.3.2.32]
108846167: RING-box protein 1a [K03868; EC 2.3.2.32]
130509350: RING-box protein 1a-like [K03868; EC 2.3.2.32]
108847646: cullin-1 [K03347]
108828214: cullin-1 [K03347]
108828239: cullin-1 [K03347]
130506496: cullin-1-like [K03347]
108860399: SKP1-like protein 13 [K03094]
108821330: SKP1-like protein 13 [K03094]
108824518: SKP1-like protein 8 [K03094]
108826356: SKP1-like protein 14 [K03094]
108860520: SKP1-like protein 13 [K03094]
108807563: SKP1-like protein 4 [K03094]
108816544: SKP1-like protein 1A [K03094]
108833071: SKP1-like protein 1A [K03094]
108838796: SKP1-like protein 4 [K03094]
108812204: SKP1-like protein 18 [K03094]
108818008: SKP1-like protein 1A [K03094]
108818009: SKP1-like protein 1A [K03094]
108820457: SKP1-like protein 1A [K03094]
108846401: SKP1-like protein 1B [K03094]
108818438: SKP1-like protein 1A [K03094]
108833643: SKP1-like protein 1B [K03094]
108817317: F-box protein SKP2B [K03875]
108821994: F-box protein SKP2A [K03875]
108821995: F-box protein SKP2A-like [K03875]
108817460: F-box protein SKP2B [K03875]
108824395: uncharacterized protein LOC108824395 [K03872]
130504880: uncharacterized protein LOC130504880 [K03872]
130508983: uncharacterized protein LOC130508983 [K03872]
108835588: uncharacterized protein LOC108835588 [K03873]
108822488: cullin-3A [K03869]
108808004: cullin-3A [K03869]
130503271: cullin-3A-like [K03869]
108845591: putative cullin-like protein 4 [K10609]
108812384: cullin-4 isoform X1 [K10609]
108828439: cullin-4 [K10609]
130509418: cullin-like protein 5 [K10609]
108818670: DNA damage-binding protein 1b [K10610]
108827795: DNA damage-binding protein 1a [K10610]
108840612: protein DAMAGED DNA-BINDING 2 [K10140]
108809168: WD repeat-containing protein ATCSA-1 isoform X1 [K10570]
108844021: light-mediated development protein DET1 [K10571]
108849279: anaphase-promoting complex subunit 11 isoform X2 [K03358]
108809128: anaphase-promoting complex subunit 11 isoform X1 [K03358]
108860542: anaphase-promoting complex subunit 11-like [K03358]
108817926: anaphase-promoting complex subunit 2 [K03349]
108850650: LOW QUALITY PROTEIN: anaphase-promoting complex subunit 2 [K03349]
108816726: cell division cycle 20.2, cofactor of APC complex [K03363]
108846027: cell division cycle 20.2, cofactor of APC complex-like isoform X1 [K03363]
108833086: cell division cycle 20.2, cofactor of APC complex [K03363]
108825105: cell division cycle 20.1, cofactor of APC complex-like [K03363]
108834813: cell division cycle 20.1, cofactor of APC complex-like [K03363]
108855600: cell division cycle 20.2, cofactor of APC complex-like [K03363]
130506456: cell division cycle 20.2, cofactor of APC complex-like [K03363]
130510432: cell division cycle 20.1, cofactor of APC complex-like [K03363]
108823454: protein FIZZY-RELATED 1 [K03364]
108843006: protein FIZZY-RELATED 2 [K03364]
108849551: protein FIZZY-RELATED 2-like [K03364]
108849599: protein FIZZY-RELATED 2-like [K03364]
108846084: protein FIZZY-RELATED 1 [K03364]
108844659: protein FIZZY-RELATED 3 [K03364]
130509853: protein FIZZY-RELATED 1-like [K03364]
108834336: anaphase-promoting complex subunit 1 [K03348]
108817235: anaphase-promoting complex subunit 1 isoform X1 [K03348]
108859209: cell division cycle protein 27 homolog A isoform X2 [K03350]
108813553: cell division cycle protein 27 homolog B [K03350]
108826887: anaphase-promoting complex subunit 4 [K03351]
108843877: anaphase-promoting complex subunit 5 isoform X1 [K03352]
130494754: anaphase-promoting complex subunit 5 [K03352]
108827731: anaphase-promoting complex subunit 6 [K03353]
108813562: anaphase-promoting complex subunit 7 [K03354]
108812267: anaphase-promoting complex subunit 8 isoform X1 [K03355]
108862576: anaphase-promoting complex subunit 10 [K03357]
108816266: anaphase-promoting complex subunit 13 [K12456]
108836704: anaphase-promoting complex subunit 13 [K12456]

Name of this pathway: Ubiquitin mediated proteolysis - Raphanus sativus (radish)
KEGG pathway rsz04120
Class: Genetic Information Processing > Folding, sorting and degradation

Protein ubiquitination plays an important role in eukaryotic cellular processes. It mainly functions as a signal for 26S proteasome dependent protein degradation. The addition of ubiquitin to proteins being degraded is performed by a reaction cascade consisting of three enzymes, named E1 (ubiquitin activating enzyme), E2 (ubiquitin conjugating enzyme), and E3 (ubiquitin ligase). Each E3 has specificity to its substrate, or proteins to be targeted by ubiquitination. Many E3s are discovered in eukaryotes and they are classified into four types: HECT type, U-box type, single RING-finger type, and multi-subunit RING-finger type. Multi-subunit RING-finger E3s are exemplified by cullin-Rbx E3s and APC/C. They consist of a RING-finger-containing subunit (RBX1 or RBX2) that functions to bind E2s, a scaffold-like cullin molecule, adaptor proteins, and a target recognizing subunit that binds substrates.

Related pathways:
Proteasome
